A KEGG organism pathway
Organism: Nonlabens marinus (Prokaryotes > Bacteria > Bacteroidota > Nonlabens)
The steps and any description are KEGG's general ones. This genome's genes are matched to them by orthology.
Only part of this genome's gene assignments is listed here.

Reaction sequence 1:
1. Octanoyl-[acp] => [Lipoyl-carrier protein E2]-N6-octanoyl-L-lysine. Octanoyl-[acp] + Lipoyl-carrier protein E2 <=> [Lipoyl-carrier protein E2]-N6-octanoyl-L-lysine + Acyl-carrier protein (R12427, EC 2.3.1.181). Catalysed by lipoyl(octanoyl) transferase: NMS_1629.
2. [Lipoyl-carrier protein E2]-N6-octanoyl-L-lysine => Enzyme N6-(dihydrolipoyl)lysine. [Lipoyl-carrier protein E2]-N6-octanoyl-L-lysine + [Fe-S] cluster scaffold protein carrying a [4Fe-4S]2+ cluster + 2 S-Adenosyl-L-methionine + 2 Reduced [2Fe-2S] ferredoxin + 8 H+ <=> Enzyme N6-(dihydrolipoyl)lysine + [Fe-S] cluster scaffold protein + 2 Hydrogen sulfide + 4 Fe2+ + 2 L-Methionine + 2 5'-Deoxyadenosine + 2 Oxidized [2Fe-2S] ferredoxin (R12423, EC 2.8.1.8). Catalysed by lipoyl synthase: NMS_0274.
3. From the substrate of step 1: Octanoyl-[acp] => [Glycine cleavage system H]-N6-octanoyl-L-lysine. Octanoyl-[acp] + Glycine cleavage system H <=> [Glycine cleavage system H]-N6-octanoyl-L-lysine + Acyl-carrier protein (R12428, EC 2.3.1.181). Catalysed by lipoyl(octanoyl) transferase: NMS_1629.
4. [Glycine cleavage system H]-N6-octanoyl-L-lysine => Dihydrolipoylprotein. [Glycine cleavage system H]-N6-octanoyl-L-lysine + [Fe-S] cluster scaffold protein carrying a [4Fe-4S]2+ cluster + 2 S-Adenosyl-L-methionine + 2 Reduced [2Fe-2S] ferredoxin + 8 H+ <=> Dihydrolipoylprotein + [Fe-S] cluster scaffold protein + 2 Hydrogen sulfide + 4 Fe2+ + 2 L-Methionine + 2 5'-Deoxyadenosine + 2 Oxidized [2Fe-2S] ferredoxin (R12424, EC 2.8.1.8). Catalysed by lipoyl synthase: NMS_0274.

Reaction sequence 2 (genes listed for only part of it):
1. Glycine + Lipoylprotein <=> [Protein]-S8-aminomethyldihydrolipoyllysine + CO2 (R03425, EC 1.4.4.2). Catalysed by glycine cleavage system P protein (glycine dehydrogenase): NMS_1927.
2. [Protein]-S8-aminomethyldihydrolipoyllysine + Tetrahydrofolate <=> Dihydrolipoylprotein + 5,10-Methylenetetrahydrofolate + Ammonia (R04125, EC 2.1.2.10). Catalysed by glycine cleavage system T protein (aminomethyltransferase): NMS_2671.
3. Dihydrolipoylprotein <=> Lipoylprotein. Reaction R03815.
4. From the substrate of step 2: Glycine + Tetrahydrofolate => Ammonia + 5,10-Methylenetetrahydrofolate. Glycine + Tetrahydrofolate + NAD+ <=> 5,10-Methylenetetrahydrofolate + Ammonia + CO2 + NADH + H+ (R01221, EC 1.4.1.27). Catalysed by glycine cleavage system P protein (glycine dehydrogenase): NMS_1927; glycine cleavage system T protein (aminomethyltransferase): NMS_2671; glycine cleavage system H protein: NMS_1133.

Further reactions:
Pyruvate + Thiamin diphosphate => 2-(alpha-Hydroxyethyl)thiamine diphosphate. Pyruvate + Thiamin diphosphate <=> 2-(alpha-Hydroxyethyl)thiamine diphosphate + CO2 (R00014, EC 1.2.4.1). Catalysed by pyruvate dehydrogenase E1 component subunit alpha: NMS_1450; pyruvate dehydrogenase E1 component subunit beta: NMS_0498.
2-(alpha-Hydroxyethyl)thiamine diphosphate + Enzyme N6-(lipoyl)lysine <=> [Dihydrolipoyllysine-residue acetyltransferase] S-acetyldihydrolipoyllysine + Thiamin diphosphate (R03270, EC 1.2.4.1). Catalysed by pyruvate dehydrogenase E1 component subunit alpha: NMS_1450; pyruvate dehydrogenase E1 component subunit beta: NMS_0498.
[Dihydrolipoyllysine-residue acetyltransferase] S-acetyldihydrolipoyllysine => Acetyl-CoA + Enzyme N6-(dihydrolipoyl)lysine. Acetyl-CoA + Enzyme N6-(dihydrolipoyl)lysine <=> CoA + [Dihydrolipoyllysine-residue acetyltransferase] S-acetyldihydrolipoyllysine (R02569, EC 2.3.1.12). Catalysed by pyruvate dehydrogenase E2 component (dihydrolipoyllysine-residue acetyltransferase): NMS_1451.
2-Oxoglutarate + Thiamin diphosphate => 3-Carboxy-1-hydroxypropyl-ThPP. 2-Oxoglutarate + Thiamin diphosphate <=> 3-Carboxy-1-hydroxypropyl-ThPP + CO2 (R00621, EC 1.2.4.2). Catalysed by 2-oxoglutarate dehydrogenase E1 component: NMS_1092.
3-Carboxy-1-hydroxypropyl-ThPP + Enzyme N6-(lipoyl)lysine <=> [Dihydrolipoyllysine-residue succinyltransferase] S-succinyldihydrolipoyllysine + Thiamin diphosphate (R03316, EC 1.2.4.2). Catalysed by 2-oxoglutarate dehydrogenase E1 component: NMS_1092.
Links Thiamin diphosphate + 3-Methyl-2-oxobutanoic acid and 2-Methyl-1-hydroxypropyl-ThPP. 3-Methyl-2-oxobutanoic acid + Thiamin diphosphate <=> 2-Methyl-1-hydroxypropyl-ThPP + CO2 (R07599, EC 1.2.4.4). Catalysed by 2-oxoisovalerate dehydrogenase E1 component: NMS_2308.
Links 2-Methyl-1-hydroxypropyl-ThPP + Enzyme N6-(lipoyl)lysine and Thiamin diphosphate + [Dihydrolipoyllysine-residue (2-methylpropanoyl)transferase] S-(2-methylpropanoyl)dihydrolipoyllysine. 2-Methyl-1-hydroxypropyl-ThPP + Enzyme N6-(lipoyl)lysine <=> [Dihydrolipoyllysine-residue (2-methylpropanoyl)transferase] S-(2-methylpropanoyl)dihydrolipoyllysine + Thiamin diphosphate (R07600, EC 1.2.4.4). Catalysed by 2-oxoisovalerate dehydrogenase E1 component: NMS_2308.
Links Thiamin diphosphate + 4-Methyl-2-oxopentanoate and 3-Methyl-1-hydroxybutyl-ThPP. 4-Methyl-2-oxopentanoate + Thiamin diphosphate <=> 3-Methyl-1-hydroxybutyl-ThPP + CO2 (R07601, EC 1.2.4.4). Catalysed by 2-oxoisovalerate dehydrogenase E1 component: NMS_2308.
Links 3-Methyl-1-hydroxybutyl-ThPP + Enzyme N6-(lipoyl)lysine and Thiamin diphosphate + [Dihydrolipoyllysine-residue (2-methylpropanoyl)transferase] S-(3-methylbutanoyl)dihydrolipoyllysine. 3-Methyl-1-hydroxybutyl-ThPP + Enzyme N6-(lipoyl)lysine <=> [Dihydrolipoyllysine-residue (2-methylpropanoyl)transferase] S-(3-methylbutanoyl)dihydrolipoyllysine + Thiamin diphosphate (R07602, EC 1.2.4.4). Catalysed by 2-oxoisovalerate dehydrogenase E1 component: NMS_2308.
Links Thiamin diphosphate + (S)-3-Methyl-2-oxopentanoic acid and 2-Methyl-1-hydroxybutyl-ThPP. (S)-3-Methyl-2-oxopentanoic acid + Thiamin diphosphate <=> 2-Methyl-1-hydroxybutyl-ThPP + CO2 (R07603, EC 1.2.4.4). Catalysed by 2-oxoisovalerate dehydrogenase E1 component: NMS_2308.
Links 2-Methyl-1-hydroxybutyl-ThPP + Enzyme N6-(lipoyl)lysine and Thiamin diphosphate + [Dihydrolipoyllysine-residue (2-methylpropanoyl)transferase] S-(2-methylbutanoyl)dihydrolipoyllysine. 2-Methyl-1-hydroxybutyl-ThPP + Enzyme N6-(lipoyl)lysine <=> [Dihydrolipoyllysine-residue (2-methylpropanoyl)transferase] S-(2-methylbutanoyl)dihydrolipoyllysine + Thiamin diphosphate (R07604, EC 1.2.4.4). Catalysed by 2-oxoisovalerate dehydrogenase E1 component: NMS_2308.
[Dihydrolipoyllysine-residue succinyltransferase] S-glutaryldihydrolipoyllysine => Enzyme N6-(dihydrolipoyl)lysine + Glutaryl-CoA. Glutaryl-CoA + Enzyme N6-(dihydrolipoyl)lysine <=> CoA + [Dihydrolipoyllysine-residue succinyltransferase] S-glutaryldihydrolipoyllysine (R02571, EC 2.3.1.61). Catalysed by 2-oxoglutarate dehydrogenase E2 component (dihydrolipoamide succinyltransferase): NMS_1093.
[Dihydrolipoyllysine-residue succinyltransferase] S-succinyldihydrolipoyllysine => Succinyl-CoA + Enzyme N6-(dihydrolipoyl)lysine. Succinyl-CoA + Enzyme N6-(dihydrolipoyl)lysine <=> CoA + [Dihydrolipoyllysine-residue succinyltransferase] S-succinyldihydrolipoyllysine (R02570, EC 2.3.1.61). Catalysed by 2-oxoglutarate dehydrogenase E2 component (dihydrolipoamide succinyltransferase): NMS_1093.

The pathway described above: Lipoic acid metabolism - Nonlabens marinus
KEGG pathway nmf00785
Class: Metabolism > Metabolism of cofactors and vitamins

Modules complete in this genome:
Lipoic acid biosynthesis, plants and bacteria, octanoyl-ACP => dihydrolipoyl-E2/H (M00881)
